Glycine, serine, alanine, and threonine metabolism in Flavobacterium granuli DSM 19729
Subsystem of EMBL GEMs Flavobacterium granuli DSM 19729, a genome-scale metabolic model of Flavobacterium granuli DSM 19729. It holds 3 reactions and 2 genes.
The model file names no subsystems; reactions are grouped by the subsystem or pathway that their identifiers have in BiGG, VMH, KEGG or MetaCyc, so a group may be only a fragment of its pathway.

1. Glycine C acetyltransferase  irreversible, EC 2.3.1.37
   L-2-Amino-3-oxobutanoate + CoA => Acetyl-CoA + Glycine  (cytosol)
   Genes: WP_072940902.1

2. L-allo-Threonine Aldolase, EC 4.1.2.5
   L-Allo-threonine => Acetaldehyde + Glycine  (cytosol)
   Genes: WP_072946002.1

3. Threonine aldolase, EC 4.1.2.5
   L-Threonine => Acetaldehyde + Glycine  (cytosol)
   Genes: WP_072946002.1

Genes: WP_072940902.1, WP_072946002.1